L-methionine biosynthesis via de novo pathway in Sitta europaea

Class: Amino-acid biosynthesis. Proteins placed by automatic annotation (unreviewed entries).

Sub-pathway: L-methionine from L-homocysteine (MetH route)
Step 1 of 1: methionine synthase (EC 2.1.1.13). Genes: Mtr_0 (SITEUR_R04959, A0A7L1UYS0)
  (6S)-5-methyl-5,6,7,8-tetrahydrofolate + L-homocysteine = (6S)-5,6,7,8-tetrahydrofolate + L-methionine [RHEA:11172]

Not placed at a step:
Other members. Genes: Bhmt (SITEUR_R11667, A0A7L1UVK2)
